Target: Borcs8
Organism: Mus musculus (translated from human by orthology)
Evidence: text mining, prediction, high-throughput screens or automatic expansion of pathway diagrams; not curated as such by hand
Identifier: Q9D6Y4
Protein name: BLOC-1-related complex subunit 8

Text-mined or predicted regulation:
Transcription factors without a cited paper, each regulates transcription of Borcs8: Ctcf, E2f1, Egr1, Ets1 [PAZAR, DoRothEA confidence D]; Sp4, Tead2 [ReMap, DoRothEA confidence D]